3,4-dihydroxybenzoate biosynthesis in Paraburkholderia eburnea

Class: Aromatic compound metabolism. Proteins placed by automatic annotation (unreviewed entries).

Sub-pathway: 3,4-dihydroxybenzoate from 3-dehydroquinate
Step 2 of 2: 3-dehydroshikimate dehydratase (EC 4.2.1.118). Genes: B0G62_13135 (A0A2S4LTD3)
  3-dehydroshikimate = 3,4-dihydroxybenzoate + H2O [RHEA:24848]
